Organism: Rahnella woolbedingensis. Proteins placed by automatic annotation (unreviewed entries).

Sub-pathway: betaine from betaine aldehyde
Step 1 of 1: betaine-aldehyde dehydrogenase (EC 1.2.1.8); choline dehydrogenase (EC 1.1.99.1). Genes: betA (D6C13_03065, A0A419NDY9)
  betaine aldehyde + NAD(+) + H2O = glycine betaine + NADH + 2 H(+) [RHEA:15305]
  choline + A = betaine aldehyde + AH2 [RHEA:17433]
Step 1 of 1: betaine-aldehyde dehydrogenase (EC 1.2.1.8). Genes: betB (D6C13_03060, A0A419NDT0)
  betaine aldehyde + NAD(+) + H2O = glycine betaine + NADH + 2 H(+) [RHEA:15305]
  betaine aldehyde + NADP(+) + H2O = glycine betaine + NADPH + 2 H(+) [RHEA:30067]

Not placed at a step:
Other members. Genes: betI (D6C13_03055, A0A419NDV3)

Pathway: betaine biosynthesis via choline pathway (amine and polyamine biosynthesis) in Rahnella woolbedingensis.
